DTTP biosynthesis in Erysipelothrix rhusiopathiae ATCC 19414

Class: Pyrimidine metabolism. Proteins placed by automatic annotation (unreviewed entries).

Member: thymidylate synthase (EC 2.1.1.45). Genes: thyA (HMPREF0357_10535, E7FUD7)
  dUMP + (6R)-5,10-methylene-5,6,7,8-tetrahydrofolate = 7,8-dihydrofolate + dTMP [RHEA:12104]
